A KEGG organism pathway
Organism: Pseudomonas nitroreducens (Prokaryotes > Bacteria > other Gammaproteobacteria > Pseudomonas)
Projected from a reference pathway through KEGG orthologs, so not all of it need apply to this organism.

Genes:
* G5B91_30770: RNA pyrophosphohydrolase [K08311; EC 3.6.1.-]
* rne (G5B91_21860): ribonuclease E [K08300; EC 3.1.26.12]
* rhlB (G5B91_26025): ATP-dependent RNA helicase RhlB [K03732; EC 5.6.2.7]
* eno (G5B91_09415): phosphopyruvate hydratase [K01689; EC 4.2.1.11]
* pnp (G5B91_28100): polyribonucleotide nucleotidyltransferase [K00962; EC 2.7.7.8]
* G5B91_04260: DEAD/DEAH box helicase [K11927; EC 5.6.2.7]
* G5B91_30080: DEAD/DEAH box helicase [K11927; EC 5.6.2.7]
* rnr (G5B91_29380): ribonuclease R [K12573; EC 3.1.13.1]
* G5B91_21370: DEAD/DEAH box helicase [K05592; EC 5.6.2.7]
* recQ (G5B91_23835): DNA helicase RecQ [K03654; EC 5.6.2.4]
* G5B91_30640: RecQ family ATP-dependent DNA helicase [K03654; EC 5.6.2.4]
* rho (G5B91_01885): transcription termination factor Rho [K03628]
* dnaK (G5B91_28215): molecular chaperone DnaK [K04043]
* groL (G5B91_06235): chaperonin GroEL [K04077; EC 5.6.1.7]
* hfq (G5B91_29430): RNA chaperone Hfq [K03666]
* ppk1 (G5B91_01870): polyphosphate kinase 1 [K00937; EC 2.7.4.1]
* ppk2 (G5B91_06420): polyphosphate kinase 2 [K22468; EC 2.7.4.34]
* ppk2 (G5B91_10115): polyphosphate kinase 2 [K22468; EC 2.7.4.34]
* ppk2 (G5B91_31150): polyphosphate kinase 2 [K22468; EC 2.7.4.34]
* G5B91_28015: polynucleotide adenylyltransferase PcnB [K00970; EC 2.7.7.19]

This pathway is RNA degradation - Pseudomonas nitroreducens.
KEGG pathway pnt03018
Class: Genetic Information Processing > Folding, sorting and degradation
